Glycerophospholipid metabolism in Candidatus Kinetoplastidibacterium blastocrithidiae TCC012E

Class: Membrane lipid metabolism. Proteins placed by automatic annotation (unreviewed entries).

Member: glycerol-3-phosphate dehydrogenase [NAD(P)(+)] (EC 1.1.1.94); glycerol-3-phosphate dehydrogenase (NAD(+)) (EC 1.1.1.8). Genes: gpsA (BCUE_0065, M1LX04)
  sn-glycerol 3-phosphate + NAD(+) = dihydroxyacetone phosphate + NADH + H(+) [RHEA:11092]
  sn-glycerol 3-phosphate + NADP(+) = dihydroxyacetone phosphate + NADPH + H(+) [RHEA:11096]
